Organism: Betta splendens. Proteins placed by automatic annotation (unreviewed entries).

Sub-pathway: D-glyceraldehyde 3-phosphate and acetaldehyde from 2-deoxy-alpha-D-ribose 1-phosphate
Step 2 of 2: deoxyribose-phosphate aldolase (EC 4.1.2.4). Genes: dera (A0A6P7NJE2)
  2-deoxy-D-ribose 5-phosphate = D-glyceraldehyde 3-phosphate + acetaldehyde [RHEA:12821]

Pathway: 2-deoxy-D-ribose 1-phosphate degradation (carbohydrate degradation) in Betta splendens.
